ADP-ribosylation pathway, cyclic ribosylation
Canis lupus familiaris, Rat Genome Database Pathway Ontology annotations

Cyclic ADP-ribosylation leads to the formation of second messengers with important roles in calcium signaling.

Identifier: PW:0002583
Parent terms: is a nicotinamide adenine nucleotide utilization pathway
Evidence codes: ISO sequence orthology

Genes annotated directly (2):
- CD38 (CD38 molecule): ISO PMID:23576305
- BST1 (bone marrow stromal cell antigen 1): ISO PMID:23576305
